Heme O biosynthesis in Zeimonas arvi

Class: Porphyrin-containing compound metabolism. Proteins placed by automatic annotation (unreviewed entries).

Sub-pathway: heme O from protoheme
Step 1 of 1: heme o synthase (EC 2.5.1.141). Genes: cyoE (FHP08_17660, A0A5C8NP97), ctaB (FHP08_11580, A0A5C8NVZ3)
  heme b + (2E,6E)-farnesyl diphosphate + H2O = Fe(II)-heme o + diphosphate [RHEA:28070]
